# Phytohormone action > cytokinin > perception and signal transduction > A-type ARR response negative regulator

Organism: Carica papaya
Source: MapMan bin assignment (PLAZA 5.0)

Genes assigned to this bin (7):
Cpa.g.sc2.295, Cpa.g.sc19.52, Cpa.g.sc5.212, Cpa.g.sc5.328, Cpa.g.sc35.27, Cpa.g.sc64.99, Cpa.g.c32888.2

Identifier: 11.4.2.5
Parent bin: Phytohormone action > cytokinin > perception and signal transduction
